Aminoacyl-tRNA synthetases in Roseococcus microcysteis NIBR12

Genome GCF_014764365.1 (Alphaproteobacteria); 21 of 26 orthologous groups present.

- AlaS, Alanyl-tRNA synthetase (COG0013; EC 6.1.1.7): ICW72_RS20205 (WP_191084306.1, 880 aa)
- ArgS, Arginyl-tRNA synthetase (COG0018; EC 6.1.1.19): ICW72_RS00120 (WP_191084368.1, 595 aa)
- AspS, Aspartyl-tRNA synthetase (COG0173; EC 6.1.1.12): ICW72_RS08805 (WP_191085848.1, 599 aa)
- CysS, Cysteinyl-tRNA synthetase (COG0215; EC 6.1.1.16): ICW72_RS19730 (WP_191084226.1, 470 aa)
- GatA, Asp-tRNAAsn/Glu-tRNAGln amidotransferase A subunit or related amidase (COG0154; EC 6.3.5.7): ICW72_RS00970 (WP_191084517.1, 423 aa), ICW72_RS01575 (WP_191084626.1, 457 aa), ICW72_RS04435 (WP_223880819.1, 465 aa), ICW72_RS05820 (WP_191085354.1, 467 aa), ICW72_RS07285 (WP_191085593.1, 428 aa), ICW72_RS07925 (WP_223880904.1, 320 aa), ICW72_RS08325 (WP_191085768.1, 578 aa), ICW72_RS08440 (WP_191085786.1, 451 aa), ICW72_RS08790 (WP_191085846.1, 450 aa), ICW72_RS09155 (WP_191085906.1, 498 aa), ICW72_RS11710 (WP_191082870.1, 397 aa), ICW72_RS13385 (WP_191083168.1, 461 aa), ICW72_RS14425 (WP_191083347.1, 468 aa), ICW72_RS18985 (WP_223880996.1, 491 aa), ICW72_RS19440 (WP_191084173.1, 486 aa), ICW72_RS20190 (WP_191084303.1, 388 aa), ICW72_RS20615 (WP_223880905.1, 157 aa)
- GatB, Asp-tRNAAsn/Glu-tRNAGln amidotransferase B subunit (COG0064): ICW72_RS18990 (WP_191084095.1, 482 aa)
- GatC, Asp-tRNAAsn/Glu-tRNAGln amidotransferase C subunit (COG0721): ICW72_RS18980 (WP_191084093.1, 97 aa)
- GlyS, Glycyl-tRNA synthetase beta subunit (COG0751; EC 6.1.1.14): ICW72_RS00750 (WP_191084482.1, 716 aa)
- GlyQ, Glycyl-tRNA synthetase alpha subunit (COG0752; EC 6.1.1.14): ICW72_RS00755 (WP_191084483.1, 284 aa)
- HisS, Histidyl-tRNA synthetase (COG0124; EC 6.1.1.21): ICW72_RS05660 (WP_191085325.1, 416 aa)
- IleS, Isoleucyl-tRNA synthetase (COG0060; EC 6.1.1.5): ICW72_RS15020 (WP_223880620.1, 903 aa)
- LysS, Lysyl-tRNA synthetase (class I) (COG1384; EC 6.1.1.6): ICW72_RS13375 (WP_191083166.1, 540 aa)
- MetG, Methionyl-tRNA synthetase (COG0143; EC 6.1.1.10): ICW72_RS02460 (WP_223880766.1, 508 aa)
- PheS, Phenylalanyl-tRNA synthetase alpha subunit (COG0016; EC 6.1.1.20): ICW72_RS15810 (WP_191083588.1, 358 aa)
- PheT, Phenylalanyl-tRNA synthetase beta subunit (COG0072; EC 6.1.1.20): ICW72_RS15815 (WP_191083589.1, 823 aa)
- ProS, Prolyl-tRNA synthetase (COG0442; EC 6.1.1.15): ICW72_RS06610 (WP_191085479.1, 437 aa)
- SerS, Seryl-tRNA synthetase (COG0172; EC 6.1.1.11): ICW72_RS00165 (WP_191084374.1, 419 aa)
- TrpS, Tryptophanyl-tRNA synthetase (COG0180; EC 6.1.1.2): ICW72_RS16930 (WP_191083782.1, 333 aa)
- TyrS, Tyrosyl-tRNA synthetase (COG0162; EC 6.1.1.1): ICW72_RS02860 (WP_191084847.1, 409 aa)
- ThrS, Threonyl-tRNA synthetase (COG0441; EC 6.1.1.3): ICW72_RS07815 (WP_191085683.1, 650 aa)
- ValS, Valyl-tRNA synthetase (COG0525; EC 6.1.1.9): ICW72_RS04610 (WP_191085153.1, 898 aa)
Not found in this genome: AsnS (COG0017), GRS1 (COG0423), LeuS (COG0495), LysU (COG1190), SepRS (COG2024)
